A KEGG organism pathway
Organism: Onthophagus taurus (bull-headed dung beetle) (Eukaryotes > Animals > Insects > Coleoptera)
Derived from the reference map by orthology, which does not show that the pathway is active here.

[Interactions and regulation (reference wiring, genes placed by orthology)]
- Pex1 is linked to Pex6 (relation type not given).
- Pex13 is linked to Pex14 (relation type not given).
- Pex5 is linked to Pex14 (relation type not given).

[Genes]
- Pex16 (111427749): peroxisomal membrane protein PEX16 [K13335]
- Pex3 (111425850): peroxisomal biogenesis factor 3 [K13336]
- Pex19 (111414123): peroxisomal biogenesis factor 19 [K13337]
- Pmp70 (111418987): ATP-binding cassette sub-family [K05677; EC 7.6.2.4]
- member: 3 [K05677; EC 7.6.2.4]
- (ALD),: member 3 [EC:7.6.2.4]
- Pex1 (111424340): peroxisomal ATPase PEX1 isoform X1 [K13338; EC 3.6.4.-]
- Pex6 (111420529): peroxisomal ATPase PEX6 isoform X1 [K13339; EC 3.6.4.-]
- Pex5 (111427058): peroxisomal targeting signal 1 receptor isoform X1 [K13342]
- Pex14 (111427714): peroxisomal membrane protein PEX14 [K13343]
- Pex13 (111413181): peroxisomal membrane protein PEX13 [K13344]
- Pex12 (111418792): peroxisome assembly protein 12 [K13345]
- 111416441: peroxisome assembly protein 10-A-like [K13346; EC 2.3.2.27]
- 111415693: peroxisome biogenesis factor 2 [K06664; EC 2.3.2.27, 2.3.2.36]
- 111426883: PXMP2/4 family protein 3 [K13347]
- 111415161: mpv17-like protein 2 [K13348]
- Mpv17 (111420616): mitochondrial inner membrane protein Mpv17 [K13348]
- 111427341: mpv17-like protein [K13348]
- 111416802: mpv17-like protein [K13349]
- Pex11ab (111425789): peroxisomal membrane protein 11B [K13352]
- 111428343: peroxisomal membrane protein 11C [K13353]
- PMP34 (111416782): peroxisomal membrane protein PMP34 isoform X1 [K13354]
- Hacl (111426368): 2-hydroxyacyl-CoA lyase 1 [K12261; EC 4.1.2.63]
- Amacr (111427711): alpha-methylacyl-CoA racemase [K01796; EC 5.1.99.4]
- 111416667: phytanoyl-CoA dioxygenase, peroxisomal-like [K00477; EC 1.14.11.18]
- 111421954: phytanoyl-CoA dioxygenase, peroxisomal-like [K00477; EC 1.14.11.18]
- 111424645: phytanoyl-CoA dioxygenase, peroxisomal-like isoform X2 [K00477; EC 1.14.11.18]
- 111415579: peroxisomal acyl-coenzyme
- 111415580: peroxisomal acyl-coenzyme
- 111420577: peroxisomal acyl-coenzyme
- 111423527: peroxisomal acyl-coenzyme
- ACOX1 (111425404): acyl-coenzyme
- 111427210: peroxisomal acyl-coenzyme
- 111423793: peroxisomal multifunctional enzyme type 2-like isoform X1 [K12405; EC 1.1.1.-, 4.2.1.107, 4.2.1.119]
- 111413902: sterol carrier protein 2 [K08764; EC 2.3.1.176]
- 139430969: sterol carrier protein 2-like isoform X1 [K08764; EC 2.3.1.176]
- 111423213: delta(3,5)-Delta(2,4)-dienoyl-CoA isomerase, mitochondrial-like [K12663; EC 5.3.3.21]
- 111423265: delta(3,5)-Delta(2,4)-dienoyl-CoA isomerase, mitochondrial-like [K12663; EC 5.3.3.21]
- 111413405: long-chain-fatty-acid--CoA ligase 5 isoform X1 [K01897; EC 6.2.1.3]
- Acsl (111414975): long-chain-fatty-acid--CoA ligase 4 isoform X1 [K01897; EC 6.2.1.3]
- 111421202: enoyl-CoA delta isomerase 2-like [K13239; EC 5.3.3.8]
- 111425563: acyl-coenzyme [K13355; EC 3.6.1.77]
- 111424775: carnitine O-acetyltransferase-like isoform X1 [K00624; EC 2.3.1.7]
- Dhap-at (111420965): dihydroxyacetone phosphate acyltransferase [K00649; EC 2.3.1.42]
- Agps (111417108): alkyldihydroxyacetonephosphate synthase, peroxisomal [K00803; EC 2.5.1.26]
- 111416033: fatty acyl-CoA reductase 1-like [K13356; EC 1.2.1.84]
- 111416036: fatty acyl-CoA reductase 1-like [K13356; EC 1.2.1.84]
- 111416601: fatty acyl-CoA reductase 1-like [K13356; EC 1.2.1.84]
- 111417308: fatty acyl-CoA reductase wat-like [K13356; EC 1.2.1.84]
- 111417825: fatty acyl-CoA reductase wat-like [K13356; EC 1.2.1.84]
- 111418721: fatty acyl-CoA reductase wat-like [K13356; EC 1.2.1.84]
- 111418726: putative fatty acyl-CoA reductase CG5065 [K13356; EC 1.2.1.84]
- 111419711: putative fatty acyl-CoA reductase CG5065 [K13356; EC 1.2.1.84]
- 111420421: fatty acyl-CoA reductase 1-like [K13356; EC 1.2.1.84]
- 111420640: fatty acyl-CoA reductase 2-like [K13356; EC 1.2.1.84]
- 111420641: putative fatty acyl-CoA reductase CG5065 [K13356; EC 1.2.1.84]
- 111421191: putative fatty acyl-CoA reductase CG5065 [K13356; EC 1.2.1.84]
- 111423633: fatty acyl-CoA reductase wat-like [K13356; EC 1.2.1.84]
- 111424902: putative fatty acyl-CoA reductase CG5065 [K13356; EC 1.2.1.84]
- 111427480: fatty acyl-CoA reductase wat-like [K13356; EC 1.2.1.84]
- Mvk (111417853): uncharacterized protein [K00869; EC 2.7.1.36]
- 111418919: phosphomevalonate kinase [K13273; EC 2.7.4.2]
- 111427147: alanine--glyoxylate aminotransferase [K00830; EC 2.6.1.44, 2.6.1.45, 2.6.1.51]
- 111419311: D-amino-acid oxidase-like [K00273; EC 1.4.3.3]
- 111419326: D-aspartate oxidase-like [K00273; EC 1.4.3.3]
- Daao1 (111420208): D-aspartate oxidase [K00272; EC 1.4.3.1]
- 111414061: isocitrate dehydrogenase [NADP], mitochondrial-like [K00031; EC 1.1.1.42]
- Idh (111417359): isocitrate dehydrogenase [NADP] cytoplasmic [K00031; EC 1.1.1.42]
- 111427402: uncharacterized protein isoform X1 [K00031; EC 1.1.1.42]
- 111414030: peroxisomal N(1)-acetyl-spermine/spermidine oxidase-like isoform X1 [K00308; EC 1.5.3.13]
- Hmgcl (111425671): hydroxymethylglutaryl-CoA lyase, mitochondrial [K01640; EC 4.1.3.4]
- Hao (111422575): 2-Hydroxyacid oxidase 1 [K11517; EC 1.1.3.15]
- 111420431: catalase-like [K03781; EC 1.11.1.6]
- Cat (111422784): catalase isoform X1 [K03781; EC 1.11.1.6]
- Prx5 (111413173): peroxiredoxin-5, mitochondrial [K11187; EC 1.11.1.24]
- 111416737: superoxide dismutase [Cu-Zn]-like [K04565; EC 1.15.1.1]
- Sod1 (111424043): superoxide dismutase [Cu-Zn]-like [K04565; EC 1.15.1.1]
- 111425927: superoxide dismutase [Cu-Zn]-like [K04565; EC 1.15.1.1]
- 111425928: superoxide dismutase [Cu-Zn]-like [K04565; EC 1.15.1.1]
- 111416140: peroxiredoxin 2-like [K13279; EC 1.11.1.24]
- 111425497: peroxiredoxin 2-like [K13279; EC 1.11.1.24]
- ry (111413388): xanthine dehydrogenase [K00106; EC 1.17.1.4, 1.17.3.2]
- 111425273: uncharacterized protein [K00106; EC 1.17.1.4, 1.17.3.2]
- 111425274: xanthine dehydrogenase-like [K00106; EC 1.17.1.4, 1.17.3.2]
- 111423231: dehydrogenase/reductase SDR family member 4-like [K11147; EC 1.1.-.-]
- 111423383: dehydrogenase/reductase SDR family member 4-like [K11147; EC 1.1.-.-]
- Dhrs4 (111423544): uncharacterized protein isoform X1 [K11147; EC 1.1.-.-]

This pathway is Peroxisome - Onthophagus taurus (bull-headed dung beetle).
KEGG pathway otu04146
Class: Cellular Processes > Transport and catabolism
